Organism: Streptomyces mimosae. Proteins placed by automatic annotation (unreviewed entries).

Member: ribonucleoside-diphosphate reductase (EC 1.17.4.1). Genes: FH607_001815 (A0A5N6ARK3), FH607_001810 (A0A5N6AT34)
  a 2'-deoxyribonucleoside 5'-diphosphate + [thioredoxin]-disulfide + H2O = a ribonucleoside 5'-diphosphate + [thioredoxin]-dithiol [RHEA:23252]

Pathway: DNA replication (genetic information processing) in Streptomyces mimosae.
